EMBL GEMs Microbacterium esteraromaticum B Mb 05 01: Vitamins and Cofactor Biosynthesis
Organism: Microbacterium esteraromaticum B Mb 05 01
6 reactions and 4 genes.
The model file names no subsystems; reactions are grouped by the subsystem or pathway that their identifiers have in BiGG, VMH, KEGG or MetaCyc, so a group may be only a fragment of its pathway.

reaction | equation | compartment | EC | gene rule | PMID
ACPS: Acyl Carrier Protein Synthase | CoA + H2O => 2 H+ + Pantetheine 4'-phosphate + Adenosine 3',5'-bisphosphate | cytosol | 3.6.1.- | WP_087132832.1 | -
HMPK2: Hydroxymethylpyrimidine kinase (CTP) | 4-Amino-5-hydroxymethyl-2-methylpyrimidine + CTP => 4-Amino-2-methyl-5-phosphomethylpyrimidine + CDP + H+ | cytosol | - | WP_087133217.1 | -
HMPK3: Hydroxymethylpyrimidine kinase (UTP) | 4-Amino-5-hydroxymethyl-2-methylpyrimidine + UTP => 4-Amino-2-methyl-5-phosphomethylpyrimidine + H+ + UDP | cytosol | - | WP_087133217.1 | -
HMPK4: Hydroxymethylpyrimidine kinase (GTP) | 4-Amino-5-hydroxymethyl-2-methylpyrimidine + GTP => 4-Amino-2-methyl-5-phosphomethylpyrimidine + GDP + H+ | cytosol | - | WP_087133217.1 | -
MECDPDH4: 2C-methyl-D-erythritol 2,4 cyclodiphosphate dehydratase | 2-C-methyl-D-erythritol 2,4-cyclodiphosphate + H+ + Ferredoxin (reduced form 4:2) => 1-hydroxy-2-methyl-2-(E)-butenyl 4-diphosphate + H2O + Ferredoxin (oxidized form 4:2) | cytosol | - | WP_087130841.1 | -
PPNCL: Phosphopantothenate-cysteine ligase | D-4'-Phosphopantothenate + CTP + L-Cysteine => N-((R)-4-Phosphopantothenoyl)-L-cysteine + CDP + H+ + Phosphate | cytosol | 6.3.2.5 | WP_087133078.1 | -